2-deoxy-D-ribose 1-phosphate degradation in Lacticaseibacillus rhamnosus GG

Class: Carbohydrate degradation. Proteins placed by automatic annotation (unreviewed entries).

Sub-pathway: D-glyceraldehyde 3-phosphate and acetaldehyde from 2-deoxy-alpha-D-ribose 1-phosphate
Step 2 of 2: deoxyribose-phosphate aldolase (EC 4.1.2.4). Genes: deoC (LRHM_0308, A0A7S7FMB0)
  2-deoxy-D-ribose 5-phosphate = D-glyceraldehyde 3-phosphate + acetaldehyde [RHEA:12821]
